Tetrahydrofolate biosynthesis in Corynebacterium provencense

Class: Cofactor biosynthesis. Proteins placed by automatic annotation (unreviewed entries).

Sub-pathway: 2-amino-4-hydroxy-6-hydroxymethyl-7,8-dihydropteridine diphosphate from 7,8-dihydroneopterin triphosphate
Step 3 of 4: dihydroneopterin aldolase (EC 4.1.2.25); 7,8-dihydroneopterin oxygenase (EC 1.13.11.81). Genes: folB (Csp1_22590, A0A2Z3YRS1)
  7,8-dihydroneopterin = 6-hydroxymethyl-7,8-dihydropterin + glycolaldehyde [RHEA:10540]
  7,8-dihydroneopterin + O2 = 7,8-dihydroxanthopterin + glycolaldehyde + formate + H(+) [RHEA:45332]
Step 4 of 4: 2-amino-4-hydroxy-6-hydroxymethyldihydropteridine diphosphokinase (EC 2.7.6.3). Genes: folK (Csp1_22580, A0A2Z3YQE0)
  6-hydroxymethyl-7,8-dihydropterin + ATP = (7,8-dihydropterin-6-yl)methyl diphosphate + AMP + H(+) [RHEA:11412]

Sub-pathway: 7,8-dihydrofolate from 2-amino-4-hydroxy-6-hydroxymethyl-7,8-dihydropteridine diphosphate and 4-aminobenzoate
Step 1 of 2: dihydropteroate synthase (EC 2.5.1.15). Genes: folP1 (Csp1_22600, A0A2Z3YV58)
  (7,8-dihydropterin-6-yl)methyl diphosphate + 4-aminobenzoate = 7,8-dihydropteroate + diphosphate [RHEA:19949]

Not placed at a step:
Other members. Genes: folA (Csp1_20740, A0A2Z3YQ55)
